A KEGG organism pathway
Organism: Luteimonas fraxinea (Prokaryotes > Bacteria > other Gammaproteobacteria > Luteimonas)
The steps and any description are KEGG's general ones. This genome's genes are matched to them by orthology.

Reactions
  di-trans,poly-cis-Undecaprenyl diphosphate => di-trans,poly-cis-Undecaprenyl phosphate. di-trans,poly-cis-Undecaprenyl diphosphate + H2O <=> di-trans,poly-cis-Undecaprenyl phosphate + Orthophosphate (R05627, EC 3.6.1.27). Catalysed by undecaprenyl-diphosphatase: LU699_08515; undecaprenyl-diphosphatase: LU699_01480.
  UDP-N-acetyl-D-glucosamine + di-trans,poly-cis-Undecaprenyl phosphate => N-Acetyl-alpha-D-glucosaminyl-diphospho-ditrans,octacis-undecaprenol. UDP-N-acetyl-D-glucosamine + di-trans,poly-cis-Undecaprenyl phosphate <=> N-Acetyl-alpha-D-glucosaminyl-diphospho-ditrans,octacis-undecaprenol + UMP (R12859, EC 2.7.8.33). Catalysed by UDP-GlcNAc:undecaprenyl-phosphate/decaprenyl-phosphate GlcNAc-1-phosphate transferase: LU699_09495.

This pathway is Teichoic acid biosynthesis - Luteimonas fraxinea.
KEGG pathway lfx00552
Class: Metabolism > Glycan biosynthesis and metabolism
